L-leucine biosynthesis in Aphis craccivora

Class: Amino-acid biosynthesis. Proteins placed by automatic annotation (unreviewed entries).

Other members. Genes: FWK35_00027660 (A0A6G0VUU3)
